# Ncoa3
Organism: Mus musculus (translated from human by orthology)
Modification: phosphorylation
Evidence: text mining, prediction, high-throughput screens or automatic expansion of pathway diagrams; not curated as such by hand; the effect may be indirect

Proteins and sites reported downstream:
Ptk2: Tyr397 [REACH, Sparser; PMID 20159552]; Tyr428 [REACH, Sparser; PMID 20159552]